Organism: Neisseria sicca ATCC 29256. Proteins placed by automatic annotation (unreviewed entries).

Sub-pathway: D-glyceraldehyde 3-phosphate and glycerone phosphate from D-glucose
Step 2 of 4: glucose-6-phosphate isomerase (EC 5.3.1.9). Genes: pgi (NEISICOT_00722, C6M2I3), pgi (NEISICOT_01553, C6M4V3)
  alpha-D-glucose 6-phosphate = beta-D-fructose 6-phosphate [RHEA:11816]
Step 4 of 4: fructose-bisphosphate aldolase (EC 4.1.2.13). Genes: fba (NEISICOT_03492, C6MAB0)
  beta-D-fructose 1,6-bisphosphate = D-glyceraldehyde 3-phosphate + dihydroxyacetone phosphate [RHEA:14729]

Sub-pathway: D-glyceraldehyde 3-phosphate from glycerone phosphate
Step 1 of 1: triose-phosphate isomerase (EC 5.3.1.1). Genes: tpiA (NEISICOT_02222, C6M6S0)
  D-glyceraldehyde 3-phosphate = dihydroxyacetone phosphate [RHEA:18585]

Sub-pathway: pyruvate from D-glyceraldehyde 3-phosphate
Step 2 of 5: phosphoglycerate kinase (EC 2.7.2.3). Genes: pgk (NEISICOT_01963, C6M612)
  (2R)-3-phosphoglycerate + ATP = (2R)-3-phospho-glyceroyl phosphate + ADP [RHEA:14801]
Step 3 of 5: phosphoglycerate mutase (2,3-diphosphoglycerate-dependent) (EC 5.4.2.11); phosphoglycerate mutase (2,3-diphosphoglycerate-independent) (EC 5.4.2.12). Genes: gpmA (NEISICOT_03447, C6MA64)
  (2R)-2-phosphoglycerate = (2R)-3-phosphoglycerate [RHEA:15901]
Step 4 of 5: phosphopyruvate hydratase (EC 4.2.1.11). Genes: eno (NEISICOT_00888, C6M2Z7)
  (2R)-2-phosphoglycerate = phosphoenolpyruvate + H2O [RHEA:10164]
Step 5 of 5: pyruvate kinase (EC 2.7.1.40). Genes: pyk (NEISICOT_02480, C6M7H3)
  pyruvate + ATP = phosphoenolpyruvate + ADP + H(+) [RHEA:18157]

Pathway: glycolysis (carbohydrate degradation) in Neisseria sicca ATCC 29256.
